Malonyl-CoA biosynthesis in Lentinus brumalis

Class: Lipid metabolism. Proteins placed by automatic annotation (unreviewed entries).

Sub-pathway: malonyl-CoA from acetyl-CoA
Step 1 of 1: biotin carboxylase (EC 6.3.4.14); acetyl-CoA carboxylase (EC 6.4.1.2). Genes: OH76DRAFT_1379754 (A0A371DE19)
  N(6)-biotinyl-L-lysyl-[protein] + hydrogencarbonate + ATP = N(6)-carboxybiotinyl-L-lysyl-[protein] + ADP + phosphate + H(+) [RHEA:13501]
  hydrogencarbonate + acetyl-CoA + ATP = malonyl-CoA + ADP + phosphate + H(+) [RHEA:11308]
